Organism: Laribacter hongkongensis HLHK9. Proteins placed by automatic annotation (unreviewed entries).

Sub-pathway: chorismate from D-erythrose 4-phosphate and phosphoenolpyruvate
Step 1 of 7: 3-deoxy-7-phosphoheptulonate synthase (EC 2.5.1.54). Genes: aroG (LHK_00038, C1D9D5)
  D-erythrose 4-phosphate + phosphoenolpyruvate + H2O = 7-phospho-2-dehydro-3-deoxy-D-arabino-heptonate + phosphate [RHEA:14717]
Step 5 of 7: shikimate kinase (EC 2.7.1.71). Genes: aroK (LHK_02958, C1D4Z5)
  shikimate + ATP = 3-phosphoshikimate + ADP + H(+) [RHEA:13121]

Pathway: chorismate biosynthesis (metabolic intermediate biosynthesis) in Laribacter hongkongensis HLHK9.
